Alanine, aspartate and glutamate metabolism in Mycobacterium marseillense
Subsystem of 701042.4 (emmamglass/ProbioticsAndWomensHealth), a genome-scale metabolic model of Mycobacterium marseillense. It holds 23 reactions and 34 genes.
The model file names no subsystems; reactions are grouped by the subsystem or pathway that their identifiers have in BiGG, VMH, KEGG or MetaCyc, so a group may be only a fragment of its pathway.
The model names genes by KEGG entries, such as mema:MMAB1_0883. These are probably homologs, not this organism's own genes.

1. 2-Oxosuccinamate amidohydrolase, EC 3.5.1.-, 3.5.1.3
   2-Oxosuccinamate + H2O ⇌ Oxaloacetate + NH3  (cytosol)
   Genes: mema:MMAB1_0883

2. 2-oxoglutarate-glutamate aminotransferase, EC 2.6.1.1
   2-Oxoglutarate + L-Aspartate ⇌ L-Glutamate + Oxaloacetate  (cytosol)
   Genes: dge:Dgeo_1627

3. GOGAT, EC 1.4.1.13
   2 L-Glutamate + NADP ⇌ 2-Oxoglutarate + L-Glutamine + NADPH + H+  (cytosol)
   Genes: mmal:CKJ54_00785 or mmal:CKJ54_00780 or fpe:Ferpe_2010 or agv:OJF2_06040

4. Glutamate Dehydrogenase 2, EC 1.4.1.3, 1.4.1.4
   H2O + NADP + L-Glutamate ⇌ NADPH + NH3 + 2-Oxoglutarate + H+  (cytosol)
   Genes: mmal:CKJ54_00785 or mmal:CKJ54_00780 or fpe:Ferpe_2010 or agv:OJF2_06040

5. 2-Oxoglutaramate amidohydrolase, EC 3.5.1.-, 3.5.1.111, 3.5.1.3
   2-Oxoglutaramate + H2O ⇌ NH3 + 2-Oxoglutarate  (cytosol)
   Genes: mema:MMAB1_0883

6. L-Glutamate:NAD+ oxidoreductase (deaminating), EC 1.4.1.2, 1.4.1.3, 1.4.1.4
   H2O + NAD + L-Glutamate ⇌ NADH + NH3 + 2-Oxoglutarate + H+  (cytosol)
   Genes: mmal:CKJ54_07525

7. ALT, EC 2.6.1.2
   2-Oxoglutarate + L-Alanine ⇌ Pyruvate + L-Glutamate  (cytosol)
   Genes: mmal:CKJ54_22460

8. L-Alanine:NAD+ oxidoreductase (deaminating), EC 1.4.1.1
   H2O + NAD + L-Alanine ⇌ NADH + NH3 + Pyruvate + H+  (cytosol)
   Genes: mmal:CKJ54_16455

9. (S)-1-Pyrroline-5-Carboxylate:Nadp+ Oxidoreductase, EC 1.5.1.12
   1-Pyrroline-5-carboxylate + 2 H2O + NADP ⇌ NADPH + L-Glutamate + H+  (cytosol)
   Genes: mmal:CKJ54_06020 or psl:Psta_0870

10. 1-Pyrroline-5-Carboxylate Dehydrogenase, EC 1.5.1.12
   2 H2O + NAD + 1-Pyrroline-5-carboxylate ⇌ NADH + L-Glutamate + H+  (cytosol)
   Genes: mmal:CKJ54_06020 or psl:Psta_0870

11. Glucosamine--Fructose-6-Phosphate Aminotransferase (Isomerizing), EC 2.6.1.16
   L-Glutamine + D-fructose-6-phosphate ⇌ L-Glutamate + D-Glucosamine phosphate  (cytosol)
   Genes: hhh:CLM76_17690 or mmal:CKJ54_20350

12. Glutamate-Ammonia Ligase, EC 6.3.1.2
   ATP + NH3 + L-Glutamate → ADP + Phosphate + L-Glutamine + H+  (cytosol)
   Genes: mmal:CKJ54_09920 or mmal:CKJ54_12020 or mmal:CKJ54_09945 or mmal:CKJ54_16770

13. GLUN, EC 3.5.1.2, 3.5.1.38, 6.3.5.4
   H2O + L-Glutamine → NH3 + L-Glutamate  (cytosol)
   Genes: fsy:FsymDg_3316 or mmal:CKJ54_15060 or haxi:HAALTHF_04080n or mmal:CKJ54_15055

14. GLUDC, EC 4.1.1.15
   L-Glutamate + H+ → CO2 + GABA  (cytosol)
   Genes: mmal:CKJ54_20330

15. Gaba Transaminase, EC 2.6.1.19
   2-Oxoglutarate + GABA ⇌ L-Glutamate + 4-Oxobutanoate  (cytosol)
   Genes: mmal:CKJ54_15405

16. Succinate-Semialdehyde Dehydrogenase (Nad(P)+), EC 1.2.1.16, 1.2.1.79
   4-Oxobutanoate + H2O + NADP ⇌ NADPH + Succinate + 2 H+  (cytosol)
   Genes: mmal:CKJ54_13190 or mmal:CKJ54_23105

17. Succinate-semialdehyde dehydrogenase, EC 1.2.1.16, 1.2.1.24
   H2O + NAD + 4-Oxobutanoate ⇌ NADH + Succinate + 2 H+  (cytosol)
   Genes: mmal:CKJ54_13190 or mmal:CKJ54_23105

18. AS, EC 6.3.5.4
   H2O + ATP + L-Aspartate + L-Glutamine → PPi + AMP + L-Glutamate + 2 H+ + L-Asparagine  (cytosol)
   Genes: mmal:CKJ54_10055 or brn:D1F64_16755 or mmal:CKJ54_13145

19. ASNN, EC 3.5.1.1, 3.5.1.38
   L-Asparagine + H2O → NH3 + L-Aspartate  (cytosol)
   Genes: slau:SLA_1544 or mmal:CKJ54_14110

20. L-Aspartate ammonia-lyase, EC 3.5.1.38, 4.3.1.1
   L-Aspartate ⇌ NH3 + Fumarate  (cytosol)
   Genes: ial:IALB_2646

21. 2-(Nomega-L-arginino)succinate arginine-lyase (fumarate-forming), EC 4.3.2.1
   L-Argininosuccinate ⇌ L-Arginine + Fumarate  (cytosol)
   Genes: mmal:CKJ54_13495

22. L-ASPARTATE-OXIDASE-RXN, EC 1.4.3.16, 1.4.3.2
   H2O + O2 + L-Aspartate → NH3 + H2O2 + Oxaloacetate  (cytosol)
   Genes: mmal:CKJ54_13890

23. ARGSS, EC 6.3.4.5
   ATP + L-Aspartate + Citrulline → PPi + AMP + 2 H+ + L-Argininosuccinate  (cytosol)
   Genes: mmal:CKJ54_13500